Organism: Flagellimonas meridianipacifica. Proteins placed by automatic annotation (unreviewed entries).

Sub-pathway: dUMP from dCTP (dUTP route)
Step 2 of 2: dUTP diphosphatase (EC 3.6.1.23). Genes: dut (CLV81_0989, A0A2T0MHD6)
  dUTP + H2O = dUMP + diphosphate + H(+) [RHEA:10248]

Pathway: dUMP biosynthesis (pyrimidine metabolism) in Flagellimonas meridianipacifica.
